Pathway: Sulfur metabolism - Sebaldella termitidis
KEGG pathway str00920
Organism: Sebaldella termitidis (Prokaryotes > Bacteria > Fusobacteriota > Sebaldella)
Derived from the reference map by orthology, which does not show that the pathway is active here.
Class: Metabolism > Energy metabolism

Cysteine biosynthesis, serine => cysteine (module M00021, complete in this genome)
Step 1: L-Serine => O-Acetyl-L-serine. L-Serine + Acetyl-CoA <=> O-Acetyl-L-serine + CoA (R00586, EC 2.3.1.30). Catalysed by serine O-acetyltransferase: Sterm_0169, Sterm_3394.
Step 2: O-Acetyl-L-serine + Hydrogen sulfide => L-Cysteine. O-Acetyl-L-serine + Hydrogen sulfide <=> L-Cysteine + Acetate (R00897, EC 2.5.1.47). Catalysed by cysteine synthase: Sterm_0170, Sterm_3063, Sterm_3280.

Further reactions
  Sulfite <=> Hydrogen sulfide. Hydrogen sulfide + 3 NADP+ + 3 H2O <=> Sulfite + 3 NADPH + 3 H+ (R00858, EC 1.8.1.2). Catalysed by anaerobic sulfite reductase subunit C: Sterm_0557; anaerobic sulfite reductase subunit A: Sterm_0555; anaerobic sulfite reductase subunit B: Sterm_0556.
  3'-Phosphoadenylyl sulfate => Adenylyl sulfate. 3'-Phosphoadenylyl sulfate + H2O <=> Adenylyl sulfate + Orthophosphate (R00508, EC 3.1.3.7). Catalysed by bifunctional oligoribonuclease and PAP phosphatase NrnA: Sterm_2615.
  Sulfite <=> Hydrogen sulfide. Sulfite + 3 NADH + 3 H+ <=> Hydrogen sulfide + 3 NAD+ + 3 H2O (R10146). Catalysed by anaerobic sulfite reductase subunit C: Sterm_0557; anaerobic sulfite reductase subunit A: Sterm_0555; anaerobic sulfite reductase subunit B: Sterm_0556.
  Thiosulfate => Sulfite. Thiosulfate + Cyanide ion <=> Sulfite + Thiocyanate (R01931, EC 2.8.1.1). Catalysed by thiosulfate/3-mercaptopyruvate sulfurtransferase: Sterm_1095.
  L-Homoserine => O-Succinyl-L-homoserine. Succinyl-CoA + L-Homoserine <=> CoA + O-Succinyl-L-homoserine (R01777, EC 2.3.1.46). Catalysed by homoserine O-succinyltransferase/O-acetyltransferase: Sterm_2171.

Other genes on the map
  Sterm_0481: NMT1/THI5 like domain protein [K15553]
  Sterm_0483: binding-protein-dependent transport systems inner membrane component [K15554]
  Sterm_0482: ABC transporter related protein [K15555; EC 7.6.2.14]

Modules complete in this genome
  Cysteine biosynthesis, serine => cysteine (M00021)
